Organism: Parasedimentitalea marina. Proteins placed by automatic annotation (unreviewed entries).

Member: glycine hydroxymethyltransferase (EC 2.1.2.1); D-alanine 2-hydroxymethyltransferase (EC 2.1.2.7). Genes: glyA (EBB79_13365, A0A3T0N3Z1)
  (6R)-5,10-methylene-5,6,7,8-tetrahydrofolate + glycine + H2O = (6S)-5,6,7,8-tetrahydrofolate + L-serine [RHEA:15481]
  (6R)-5,10-methylene-5,6,7,8-tetrahydrofolate + D-alanine + H2O = 2-methylserine + (6S)-5,6,7,8-tetrahydrofolate [RHEA:10064]
Member: methylenetetrahydrofolate reductase (NADH) (EC 1.5.1.54); methylenetetrahydrofolate reductase [NAD(P)H] (EC 1.5.1.20). Genes: metF (EBB79_13480, A0A3T0N474)
  (6S)-5-methyl-5,6,7,8-tetrahydrofolate + NAD(+) = (6R)-5,10-methylene-5,6,7,8-tetrahydrofolate + NADH + H(+) [RHEA:19821]
Member: formate--tetrahydrofolate ligase (EC 6.3.4.3). Genes: fhs (EBB79_04290, A0A3T0MZK1)
  (6S)-5,6,7,8-tetrahydrofolate + formate + ATP = (6R)-10-formyltetrahydrofolate + ADP + phosphate [RHEA:20221]
Member: methenyltetrahydrofolate cyclohydrolase (EC 3.5.4.9); methylenetetrahydrofolate dehydrogenase (NADP(+)) (EC 1.5.1.5). Genes: folD (EBB79_04300, A0A3T0MZL1)
  (6R)-5,10-methenyltetrahydrofolate + H2O = (6R)-10-formyltetrahydrofolate + H(+) [RHEA:23700]
  (6R)-5,10-methylene-5,6,7,8-tetrahydrofolate + NADP(+) = (6R)-5,10-methenyltetrahydrofolate + NADPH [RHEA:22812]

Pathway: tetrahydrofolate interconversion (one-carbon metabolism) in Parasedimentitalea marina.
